# Protein homeostasis > protein quality control > cytosolic  Hsp70 chaperone system

Organism: Musa acuminata
Source: MapMan bin assignment (PLAZA 5.0)

Protein homeostasis > protein quality control > cytosolic  Hsp70 chaperone system > chaperone (Hsp70) (12):
Ma02_g18000, Ma05_g04340, Ma06_g16810, Ma06_g36160, Ma07_g15070, Ma08_g21650, Ma08_g21660, Ma09_g03950, Ma09_g19110, Ma09_g19120, Ma10_g05550, Ma10_g22750

Protein homeostasis > protein quality control > cytosolic  Hsp70 chaperone system > co-chaperone (Hsp40) (20):
Ma06_g17150, Ma00_g00160, Ma11_g10020, Ma09_g26390, Ma04_g29330, Ma11_g04400, Ma11_g10860, Ma08_g10800, Ma03_g21500, Ma04_g12330, Ma08_g19400, Ma02_g21600, Ma06_g14320, Ma04_g37990, Ma07_g01310, Ma06_g31680, Ma09_g23730, Ma08_g32250, Ma02_g08430, Ma08_g26170

Protein homeostasis > protein quality control > cytosolic  Hsp70 chaperone system > nucleotide exchange factor (FES1) (1):
Ma10_g22560

Protein homeostasis > protein quality control > cytosolic  Hsp70 chaperone system > nucleotide exchange factor (BAG) (10):
Ma03_g24540 Ma01_g12100 Ma01_g03280 Ma04_g17270 Ma03_g14580 Ma08_g14630 Ma07_g03520 Ma07_g05980 Ma03_g12110 Ma04_g26340

Identifier: 19.1.5
Parent bin: Protein homeostasis > protein quality control
Child terms with annotated genes: Protein homeostasis > protein quality control > cytosolic  Hsp70 chaperone system > chaperone (Hsp70) (12); Protein homeostasis > protein quality control > cytosolic  Hsp70 chaperone system > co-chaperone (Hsp40) (20); Protein homeostasis > protein quality control > cytosolic  Hsp70 chaperone system > nucleotide exchange factor (FES1) (1); Protein homeostasis > protein quality control > cytosolic  Hsp70 chaperone system > nucleotide exchange factor (BAG) (10)
